Citrate cycle (TCA cycle) - Pseudooceanicola spongiae
KEGG pathway pshq00020
Organism: Pseudooceanicola spongiae (Prokaryotes > Bacteria > Alphaproteobacteria > Pseudooceanicola)
Projected from a reference pathway through KEGG orthologs, so not all of it need apply to this organism.
Class: Metabolism > Carbohydrate metabolism

The citrate cycle (TCA cycle, Krebs cycle) is an important aerobic pathway for the final steps of the oxidation of carbohydrates and fatty acids. The cycle starts with acetyl-CoA, the activated form of acetate, derived from glycolysis and pyruvate oxidation for carbohydrates and from beta oxidation of fatty acids. The two-carbon acetyl group in acetyl-CoA is transferred to the four-carbon compound of oxaloacetate to form the six-carbon compound of citrate. In a series of reactions two carbons in citrate are oxidized to CO2 and the reaction pathway supplies NADH for use in the oxidative phosphorylation and other metabolic processes. The pathway also supplies important precursor metabolites including 2-oxoglutarate. At the end of the cycle the remaining four-carbon part is transformed back to oxaloacetate. According to the genome sequence data, many organisms seem to lack genes for the full cycle, but contain genes for specific segments.

[Citrate cycle (TCA cycle, Krebs cycle) (module M00009, complete in this genome)]
Step 1: Acetyl-CoA + Oxaloacetate <=> Citrate. Citrate + CoA <=> Acetyl-CoA + H2O + Oxaloacetate (R00351, EC 2.3.3.1). Catalysed by citrate synthase: F3W81_00035, gltA (F3W81_02890).
Step 2: Citrate <=> Isocitrate. Citrate <=> cis-Aconitate + H2O (R01325, EC 4.2.1.3). Catalysed by aconitate hydratase: acnA (F3W81_02120). Then: Isocitrate <=> cis-Aconitate + H2O (R01900, EC 4.2.1.3). Catalysed by aconitate hydratase: acnA. Alternatively: Citrate <=> Isocitrate (R01324, EC 4.2.1.3). Catalysed by aconitate hydratase: acnA.
Step 3: Isocitrate => 2-Oxoglutarate. Isocitrate + NADP+ <=> Oxalosuccinate + NADPH + H+ (R01899, EC 1.1.1.42). Catalysed by isocitrate dehydrogenase: F3W81_04920, F3W81_18975. Then: Oxalosuccinate <=> 2-Oxoglutarate + CO2 (R00268, EC 1.1.1.42). Catalysed by isocitrate dehydrogenase: F3W81_04920, F3W81_18975. Alternatively: Isocitrate + NADP+ <=> 2-Oxoglutarate + CO2 + NADPH + H+ (R00267, EC 1.1.1.42). Catalysed by isocitrate dehydrogenase: F3W81_04920, F3W81_18975.
Step 4: 2-Oxoglutarate + Enzyme N6-(lipoyl)lysine => [Dihydrolipoyllysine-residue succinyltransferase] S-succinyldihydrolipoyllysine. 2-Oxoglutarate + Thiamin diphosphate <=> 3-Carboxy-1-hydroxypropyl-ThPP + CO2 (R00621, EC 1.2.4.2). Catalysed by 2-oxoglutarate dehydrogenase E1 component: F3W81_20245. Then: 3-Carboxy-1-hydroxypropyl-ThPP + Enzyme N6-(lipoyl)lysine <=> [Dihydrolipoyllysine-residue succinyltransferase] S-succinyldihydrolipoyllysine + Thiamin diphosphate (R03316, EC 1.2.4.2). Catalysed by 2-oxoglutarate dehydrogenase E1 component: F3W81_20245. Alternatively: 2-Oxoglutarate + Enzyme N6-(lipoyl)lysine <=> [Dihydrolipoyllysine-residue succinyltransferase] S-succinyldihydrolipoyllysine + CO2 (R01700, EC 1.2.4.2). Catalysed by 2-oxoglutarate dehydrogenase E1 component: F3W81_20245.
Step 5: [Dihydrolipoyllysine-residue succinyltransferase] S-succinyldihydrolipoyllysine <=> Succinyl-CoA + Enzyme N6-(dihydrolipoyl)lysine. Succinyl-CoA + Enzyme N6-(dihydrolipoyl)lysine <=> CoA + [Dihydrolipoyllysine-residue succinyltransferase] S-succinyldihydrolipoyllysine (R02570, EC 2.3.1.61). Catalysed by 2-oxoglutarate dehydrogenase E2 component (dihydrolipoamide succinyltransferase): odhB (F3W81_20240).
Step 6: Enzyme N6-(dihydrolipoyl)lysine <=> Enzyme N6-(lipoyl)lysine. Enzyme N6-(dihydrolipoyl)lysine + NAD+ <=> Enzyme N6-(lipoyl)lysine + NADH + H+ (R07618, EC 1.8.1.4). Catalysed by dihydrolipoyl dehydrogenase: lpdA (F3W81_02700), lpdA (F3W81_20220).
Step 7: Succinyl-CoA <=> Succinate. ATP + Succinate + CoA <=> ADP + Orthophosphate + Succinyl-CoA (R00405, EC 6.2.1.5). Catalysed by succinyl-CoA synthetase alpha subunit: sucD (F3W81_20255); succinyl-CoA synthetase beta subunit: sucC (F3W81_20260).
Step 8: Succinate <=> Fumarate. Quinone + Succinate <=> Hydroquinone + Fumarate (R02164, EC 1.3.5.1). Catalysed by succinate dehydrogenase flavoprotein subunit: F3W81_20305; succinate dehydrogenase iron-sulfur subunit: sdhB (F3W81_20310); succinate dehydrogenase cytochrome b subunit: sdhC (F3W81_20295); succinate dehydrogenase membrane anchor subunit: sdhD (F3W81_20300).
Step 9: Fumarate <=> (S)-Malate. (S)-Malate <=> Fumarate + H2O (R01082, EC 4.2.1.2). Catalysed by fumarate hydratase, class I: F3W81_18755; fumarate hydratase, class II: fumC (F3W81_03315).
Step 10: (S)-Malate <=> Oxaloacetate. (S)-Malate + NAD+ <=> Oxaloacetate + NADH + H+ (R00342, EC 1.1.1.37). Catalysed by malate dehydrogenase: mdh (F3W81_20265).

[Pyruvate oxidation, pyruvate => acetyl-CoA (module M00307, complete in this genome)]
Step 1: Pyruvate + Thiamin diphosphate => 2-(alpha-Hydroxyethyl)thiamine diphosphate. Pyruvate + Thiamin diphosphate <=> 2-(alpha-Hydroxyethyl)thiamine diphosphate + CO2 (R00014, EC 1.2.4.1). Catalysed by pyruvate dehydrogenase E1 component subunit alpha: pdhA (F3W81_02565); pyruvate dehydrogenase E1 component subunit beta: F3W81_02560.
Step 2: 2-(alpha-Hydroxyethyl)thiamine diphosphate + Enzyme N6-(lipoyl)lysine <=> [Dihydrolipoyllysine-residue acetyltransferase] S-acetyldihydrolipoyllysine + Thiamin diphosphate (R03270, EC 1.2.4.1). Catalysed by pyruvate dehydrogenase E1 component subunit alpha: pdhA; pyruvate dehydrogenase E1 component subunit beta: F3W81_02560.
Step 3: [Dihydrolipoyllysine-residue acetyltransferase] S-acetyldihydrolipoyllysine <=> Acetyl-CoA + Enzyme N6-(dihydrolipoyl)lysine. Acetyl-CoA + Enzyme N6-(dihydrolipoyl)lysine <=> CoA + [Dihydrolipoyllysine-residue acetyltransferase] S-acetyldihydrolipoyllysine (R02569, EC 2.3.1.12). Catalysed by pyruvate dehydrogenase E2 component (dihydrolipoyllysine-residue acetyltransferase): F3W81_02555.
- Alternative to steps 1-3: Pyruvate => Acetyl-CoA. Pyruvate + CoA + NAD+ <=> Acetyl-CoA + CO2 + NADH + H+ (R00209, EC 1.2.1.104). Catalysed by pyruvate dehydrogenase E1 component subunit alpha: pdhA; pyruvate dehydrogenase E1 component subunit beta: F3W81_02560; dihydrolipoyl dehydrogenase: lpdA; pyruvate dehydrogenase E2 component (dihydrolipoyllysine-residue acetyltransferase): F3W81_02555.
Step 4: Enzyme N6-(dihydrolipoyl)lysine <=> Enzyme N6-(lipoyl)lysine. Reaction R07618 (lpdA), as in step 6 of module M00009.

[Further reactions]
- Oxaloacetate => Phosphoenolpyruvate. ATP + Oxaloacetate <=> ADP + Phosphoenolpyruvate + CO2 (R00341, EC 4.1.1.49). Catalysed by phosphoenolpyruvate carboxykinase (ATP): F3W81_12640.
- Pyruvate => Oxaloacetate. ATP + Pyruvate + HCO3- <=> ADP + Orthophosphate + Oxaloacetate (R00344, EC 6.4.1.1). Catalysed by pyruvate carboxylase: F3W81_07710.

[Compounds on the reference map, across all species]
Pyruvate; Acetyl-CoA; 2-Oxoglutarate; Oxaloacetate; Succinate; Thiamin diphosphate; Phosphoenolpyruvate; Succinyl-CoA; Fumarate; (S)-Malate; Citrate; Isocitrate; cis-Aconitate; 2-(alpha-Hydroxyethyl)thiamine diphosphate; Oxalosuccinate; 3-Carboxy-1-hydroxypropyl-ThPP; Enzyme N6-(lipoyl)lysine; Enzyme N6-(dihydrolipoyl)lysine; [Dihydrolipoyllysine-residue succinyltransferase] S-succinyldihydrolipoyllysine; [Dihydrolipoyllysine-residue acetyltransferase] S-acetyldihydrolipoyllysine

[Modules complete in this genome]
- Citrate cycle, first carbon oxidation, oxaloacetate => 2-oxoglutarate (M00010)
- Citrate cycle, second carbon oxidation, 2-oxoglutarate => oxaloacetate (M00011)
- Gluconeogenesis, oxaloacetate => fructose-6P (M00003)
- Citrate cycle (TCA cycle, Krebs cycle) (M00009)
- Pyruvate oxidation, pyruvate => acetyl-CoA (M00307)

[Related pathways]
- Glycolysis / Gluconeogenesis; Ascorbate and aldarate metabolism; Fatty acid biosynthesis; Fatty acid degradation; Oxidative phosphorylation; Arginine biosynthesis; Alanine, aspartate and glutamate metabolism; Valine, leucine and isoleucine degradation; Tyrosine metabolism; D-Amino acid metabolism; Glyoxylate and dicarboxylate metabolism
